Organism: Beta vulgaris subsp. vulgaris
Source: MapMan bin assignment (MapMan store resource 534)

Genes assigned to this bin (2):
- bv8_198180_uzec
- bv_023320_wdjk

MapMan bin: Protein biosynthesis > ribosome biogenesis > rRNA biosynthesis > post-transcriptional rRNA modification > methylation > rRNA guanosine methyltransferase (RID2/Bud23/WBSCR22)
Identifier: 17.1.1.2.1.4
Parent bin: Protein biosynthesis > ribosome biogenesis > rRNA biosynthesis > post-transcriptional rRNA modification > methylation
